A KEGG organism pathway
Organism: Metapseudomonas otitidis (Prokaryotes > Bacteria > other Gammaproteobacteria > Metapseudomonas)
The steps and any description are KEGG's general ones. This genome's genes are matched to them by orthology.

[Reaction sequence 1]
(1) Malonyl-[acyl-carrier protein] => Malonyl-[acp] methyl ester. S-Adenosyl-L-methionine + Malonyl-[acyl-carrier protein] <=> S-Adenosyl-L-homocysteine + Malonyl-[acp] methyl ester (R09543, EC 2.1.1.197). Catalysed by malonyl-CoA O-methyltransferase: bioC (PtoMrB4_05290).
(2) Malonyl-[acp] methyl ester => 3-Ketoglutaryl-[acp] methyl ester. Malonyl-[acp] methyl ester + Malonyl-[acyl-carrier protein] <=> 3-Ketoglutaryl-[acp] methyl ester + CO2 + Acyl-carrier protein (R10115, EC 2.3.1.179, 2.3.1.41). Catalysed by 3-oxoacyl-[acyl-carrier-protein] synthase I: fabB (PtoMrB4_21950), PtoMrB4_30450, PtoMrB4_51910; 3-oxoacyl-[acyl-carrier-protein] synthase II: fabF (PtoMrB4_40450), PtoMrB4_51940.
(3) 3-Ketoglutaryl-[acp] methyl ester => 3-Hydroxyglutaryl-[acp] methyl ester. 3-Ketoglutaryl-[acp] methyl ester + NADPH + H+ <=> 3-Hydroxyglutaryl-[acp] methyl ester + NADP+ (R10116, EC 1.1.1.100). Catalysed by 3-oxoacyl-[acyl-carrier protein] reductase: PtoMrB4_07280, speA_2 (PtoMrB4_12690), PtoMrB4_29760, PtoMrB4_39560, fabG_1 (PtoMrB4_40470), fabG_2 (PtoMrB4_51930).
(4) 3-Hydroxyglutaryl-[acp] methyl ester => Enoylglutaryl-[acp] methyl ester. 3-Hydroxyglutaryl-[acp] methyl ester <=> Enoylglutaryl-[acp] methyl ester + H2O (R10117, EC 4.2.1.59). Catalysed by 3-hydroxyacyl-[acyl-carrier-protein] dehydratase: fabZ (PtoMrB4_43520).
(5) Enoylglutaryl-[acp] methyl ester => Glutaryl-[acp] methyl ester. Enoylglutaryl-[acp] methyl ester + NADPH + H+ <=> Glutaryl-[acp] methyl ester + NADP+ (R10118, EC 1.3.1.10). Catalysed by enoyl-[acyl-carrier protein] reductase I: fabI (PtoMrB4_36950).
(6) Glutaryl-[acp] methyl ester => 3-Ketopimeloyl-[acp] methyl ester. Glutaryl-[acp] methyl ester + Malonyl-[acyl-carrier protein] <=> 3-Ketopimeloyl-[acp] methyl ester + CO2 + Acyl-carrier protein (R10119, EC 2.3.1.179, 2.3.1.41). Catalysed by 3-oxoacyl-[acyl-carrier-protein] synthase I: fabB, PtoMrB4_30450, PtoMrB4_51910; 3-oxoacyl-[acyl-carrier-protein] synthase II: fabF, PtoMrB4_51940.
(7) 3-Ketopimeloyl-[acp] methyl ester => 3-Hydroxypimeloyl-[acp] methyl ester. 3-Ketopimeloyl-[acp] methyl ester + NADPH + H+ <=> 3-Hydroxypimeloyl-[acp] methyl ester + NADP+ (R10120, EC 1.1.1.100). Catalysed by 3-oxoacyl-[acyl-carrier protein] reductase: PtoMrB4_07280, speA_2, PtoMrB4_29760, PtoMrB4_39560, fabG_1, fabG_2.
(8) 3-Hydroxypimeloyl-[acp] methyl ester => Enoylpimeloyl-[acp] methyl ester. 3-Hydroxypimeloyl-[acp] methyl ester <=> Enoylpimeloyl-[acp] methyl ester + H2O (R10121, EC 4.2.1.59). Catalysed by 3-hydroxyacyl-[acyl-carrier-protein] dehydratase: fabZ.
(9) Enoylpimeloyl-[acp] methyl ester => Pimeloyl-[acyl-carrier protein] methyl ester. Enoylpimeloyl-[acp] methyl ester + NADPH + H+ <=> Pimeloyl-[acyl-carrier protein] methyl ester + NADP+ (R10122, EC 1.3.1.10). Catalysed by enoyl-[acyl-carrier protein] reductase I: fabI.
(10) Pimeloyl-[acyl-carrier protein] methyl ester => Pimeloyl-[acyl-carrier protein]. Pimeloyl-[acyl-carrier protein] methyl ester + H2O <=> Pimeloyl-[acyl-carrier protein] + Methanol (R09725, EC 3.1.1.85). Catalysed by pimeloyl-[acyl-carrier protein] methyl ester esterase: PtoMrB4_05280.

[Reaction sequence 2]
(1) Pimeloyl-[acyl-carrier protein] => 8-Amino-7-oxononanoate. Pimeloyl-[acyl-carrier protein] + L-Alanine <=> 8-Amino-7-oxononanoate + Acyl-carrier protein + CO2 (R10124, EC 2.3.1.47). Catalysed by 8-amino-7-oxononanoate synthase: bioF (PtoMrB4_05270).
(2) New starting compound: Pimeloyl-CoA => 8-Amino-7-oxononanoate. Pimeloyl-CoA + L-Alanine <=> 8-Amino-7-oxononanoate + CoA + CO2 (R03210, EC 2.3.1.47). Catalysed by 8-amino-7-oxononanoate synthase: bioF.
(3) 8-Amino-7-oxononanoate => 7,8-Diaminononanoate. S-Adenosyl-L-methionine + 8-Amino-7-oxononanoate <=> S-Adenosyl-4-methylthio-2-oxobutanoate + 7,8-Diaminononanoate (R03231, EC 2.6.1.62). Catalysed by adenosylmethionine---8-amino-7-oxononanoate aminotransferase: bioA (PtoMrB4_04020).
(4) 7,8-Diaminononanoate => Dethiobiotin. ATP + 7,8-Diaminononanoate + CO2 <=> ADP + Orthophosphate + Dethiobiotin (R03182, EC 6.3.3.3). Catalysed by dethiobiotin synthetase: bioD (PtoMrB4_05300).
(5) Dethiobiotin => Biotin. Dethiobiotin + Sulfur donor + 2 S-Adenosyl-L-methionine + 2 e- + 2 H+ <=> Biotin + 2 L-Methionine + 2 5'-Deoxyadenosine (R01078, EC 2.8.1.6). Catalysed by biotin synthase: bioB (PtoMrB4_05260).

[Further reactions]
* 8-Amino-7-(carboxyamino)nonanoate => Dethiobiotin. 8-Amino-7-(carboxyamino)nonanoate + ATP <=> Dethiobiotin + ADP + Orthophosphate (R12934, EC 6.3.3.3). Catalysed by dethiobiotin synthetase: bioD.
* Biotin => Biotinyl-5'-AMP. ATP + Biotin <=> Diphosphate + Biotinyl-5'-AMP (R01074, EC 6.3.4.15). Catalysed by BirA family transcriptional regulator, biotin operon repressor / biotin---[acetyl-CoA-carboxylase] ligase: birA (PtoMrB4_06450).
* Biotinyl-5'-AMP => Holo-[carboxylase]. Biotinyl-5'-AMP + Apo-[carboxylase] <=> AMP + Holo-[carboxylase] (R05145, EC 6.3.4.15). Catalysed by BirA family transcriptional regulator, biotin operon repressor / biotin---[acetyl-CoA-carboxylase] ligase: birA.

The pathway described above: Biotin metabolism - Metapseudomonas otitidis
KEGG pathway poj00780
Class: Metabolism > Metabolism of cofactors and vitamins

[Modules complete in this genome]
* Biotin biosynthesis, pimeloyl-ACP/CoA => biotin (M00123)
* Pimeloyl-ACP biosynthesis, BioC-BioH pathway, malonyl-ACP => pimeloyl-ACP (M00572)
